Glycolysis in Nitrospirillum iridis

Class: Carbohydrate degradation. Proteins placed by automatic annotation (unreviewed entries).

Sub-pathway: D-glyceraldehyde 3-phosphate and glycerone phosphate from D-glucose
Step 2 of 4: glucose-6-phosphate isomerase (EC 5.3.1.9). Genes: pgi (FHS74_005259, A0A7X0EHI0)
  alpha-D-glucose 6-phosphate = beta-D-fructose 6-phosphate [RHEA:11816]
Step 3 of 4: 6-phosphofructokinase (EC 2.7.1.11). Genes: pfkA (FHS74_000423, A0A7X0ATQ3)
  beta-D-fructose 6-phosphate + ATP = beta-D-fructose 1,6-bisphosphate + ADP + H(+) [RHEA:16109]
Step 4 of 4: fructose-bisphosphate aldolase (EC 4.1.2.13). Genes: FHS74_005886 (A0A7X0B4K3)
  beta-D-fructose 1,6-bisphosphate = D-glyceraldehyde 3-phosphate + dihydroxyacetone phosphate [RHEA:14729]

Sub-pathway: D-glyceraldehyde 3-phosphate from glycerone phosphate
Step 1 of 1: triose-phosphate isomerase (EC 5.3.1.1). Genes: tpiA (FHS74_000952, A0A7X0ECX1)
  D-glyceraldehyde 3-phosphate = dihydroxyacetone phosphate [RHEA:18585]

Sub-pathway: pyruvate from D-glyceraldehyde 3-phosphate
Step 2 of 5: phosphoglycerate kinase (EC 2.7.2.3). Genes: pgk (FHS74_003021, A0A7X0B000)
  (2R)-3-phosphoglycerate + ATP = (2R)-3-phospho-glyceroyl phosphate + ADP [RHEA:14801]
Step 3 of 5: phosphoglycerate mutase (2,3-diphosphoglycerate-dependent) (EC 5.4.2.11); phosphoglycerate mutase (2,3-diphosphoglycerate-independent) (EC 5.4.2.12). Genes: gpmI (FHS74_005307, A0A7X0B3I8)
  (2R)-2-phosphoglycerate = (2R)-3-phosphoglycerate [RHEA:15901]
Step 4 of 5: phosphopyruvate hydratase (EC 4.2.1.11). Genes: eno (FHS74_000947, A0A7X0AW68)
  (2R)-2-phosphoglycerate = phosphoenolpyruvate + H2O [RHEA:10164]
Step 5 of 5: pyruvate kinase (EC 2.7.1.40). Genes: FHS74_002587 (A0A7X0ECR6)
  pyruvate + ATP = phosphoenolpyruvate + ADP + H(+) [RHEA:18157]
